A KEGG organism pathway
Organism: Lysobacter firmicutimachus (Prokaryotes > Bacteria > other Gammaproteobacteria > Lysobacter)
Genes are placed on KEGG's reference pathway by orthology. The organism may not use every step.
Only part of this genome's gene assignments is listed here.

## Reactions
* LL-2,6-Diaminoheptanedioate <=> meso-2,6-Diaminoheptanedioate (R02735, EC 5.1.1.7). Catalysed by diaminopimelate epimerase: dapF (ABU614_09820).

The pathway described above: D-Amino acid metabolism - Lysobacter firmicutimachus
KEGG pathway lfh00470
Class: Metabolism > Metabolism of other amino acids
